Itga4
Organism: Rattus norvegicus (translated from human by orthology)
Identifier: D3ZMQ3

Regulation collected from pathway and interaction resources:
Prkaca activates Itga4 [Adhesome, HPRD, HPRD-phos, PhosphoPoint, PhosphoSite, SIGNOR, Wang, iPTMnet, phosphoELM; PMID 11533025, 18578522, 18707149, 20166139, 12837751, 17603879, 18583710, 19401330, 21224395, 23979717, 31562188]
Fn1 activates Itga4 [CellTalkDB, Fantom5, HPMR, HPRD, Lit-BM-17, Ramilowski2015, STRING, Wang, connectomeDB2020, iTALK; PMID 9842903, 11010812, 9117345, 19738201]
Vcam1 (Vascular cell adhesion protein 1) activates Itga4 [BioGRID, CellTalkDB, Fantom5, HPMR, Lit-BM-17, Ramilowski2015, STRING, UniProt, Wang, connectomeDB2020, iTALK; PMID 22623428, 11751331, 19738201]
Mdk (Midkine) acts on Itga4 [CellTalkDB, Fantom5, STRING, connectomeDB2020, iTALK; PMID 32196115, 15466886]
A0A8I5Y6V6 acts on Itga4 [CellTalkDB, Fantom5, HPRD, Ramilowski2015, connectomeDB2020, iTALK; PMID 11724793]
A0A8I6A1G8 acts on Itga4 [CellTalkDB, Fantom5, STRING, iTALK; PMID 32196115]
A6J7C8 acts on Itga4 [CellTalkDB, Cellinker, Fantom5, Ramilowski2015, STRING, connectomeDB2020, iTALK; PMID 10816592]
A6JNN3 acts on Itga4 [CellTalkDB, Cellinker, Fantom5, HPRD, Ramilowski2015, connectomeDB2020, iTALK; PMID 11435317]
A6K6R3 acts on Itga4 [connectomeDB2020; PMID 15504110]
Adam11 acts on Itga4 [connectomeDB2020; PMID 28913673]
Adam23 acts on Itga4 [connectomeDB2020; PMID 28913673]
Cd14 (Monocyte differentiation antigen CD14) acts on Itga4 [CellTalkDB, Cellinker, Fantom5, Ramilowski2015, connectomeDB2020, iTALK, talklr; PMID 17274987]
Csk (Tyrosine-protein kinase CSK) activates Itga4 [Adhesome; PMID 10592173]
Cxcl12 acts on Itga4 [connectomeDB2020; PMID 29301984]
Myc (Myc proto-oncogene protein) inhibits Itga4 [SPIKE; PMID 17093053]
Pla2g2a (Phospholipase A2, membrane associated) acts on Itga4 [connectomeDB2020; PMID 25398877]
Prkar1a activates Itga4 [HPRD, Wang; PMID 17369818]
Spon2 (Spondin-2) acts on Itga4 [connectomeDB2020; PMID 29440144]
Spp1 (Osteopontin) activates Itga4 [CellTalkDB, Fantom5, Ramilowski2015, Wang, connectomeDB2020, iTALK, talklr; PMID 19417209]
Thbs1 activates Itga4 [CellTalkDB, Cellinker, Fantom5, Ramilowski2015, STRING, Wang, connectomeDB2020, iTALK; PMID 14699013]
Thbs2 activates Itga4 [CellTalkDB, Cellinker, Fantom5, Ramilowski2015, STRING, Wang, connectomeDB2020, iTALK; PMID 14699013]
Vcan acts on Itga4 [CellTalkDB, Cellinker, Fantom5, HPRD, Ramilowski2015, iTALK; PMID 11083865]
Vegfd acts on Itga4 [CellTalkDB, Fantom5, STRING, iTALK; PMID 32196115]
Vwf activates Itga4 [Cellinker, Wang; PMID 10816592]
Zbtb16 acts on Itga4 [SPIKE; PMID 16158049]
Signalling regulators without a cited paper, each activates Itga4: A0A8I6G4F0, A6I359, A6ID49, A6JH29, A6JKB7, A6K5S7, A6KIE5, A6KMB1, Chad, Col11a1, Col1a1, Col1a2, Col2a1, Col3a1, Col4a1, Col4a2, Col4a4, Col4a6, Col5a1, Col5a2, Col5a3, Col6a2, Col6a3, Col6a6, Comp, Lama1, Lama2, Lamb1, Lamc1, Lamc2, Lamc3, Prkacb, Prkar1b, Rap1a, Rap1b, Reln, Rhoa, Thbs4, Tnc, Tnn, Vtn [Wang]
Signalling regulators without a cited paper, each inhibits Itga4: Cbl [Wang]
Signalling regulators without a cited paper, each acts on Itga4: Prkx [HPRD, PhosphoSite, phosphoELM]
Foxp3 regulates transcription of Itga4 [HTRIdb; PMID 20554955]
Mitf induces transcription of Itga4 [TFactS; PMID 1999537]
Pax6 (Paired box protein Pax-6) induces transcription of Itga4 [Pavlidis2021; PMID 15161828]
Runx3 induces transcription of Itga4 [ExTRI, GEREDB, NTNU.Curated; PMID 16164020]
Transcription factors without a cited paper, each regulates transcription of Itga4: Ets1 [ARACNe-GTEx, PAZAR, RegNetwork, TRED, DoRothEA confidence A]
Binding partners, no direction known: A6HH79 [HINT, InnateDB; PMID 18024965, 33961781]; A6KCT9 [Adhesome, HINT, HPRD, IntAct, Lit-BM-17, SPIKE, Wang; PMID 12682249, 1542691, 22232704, 9040004, 14681217, 17145710]; Cxcr4 [HINT, InnateDB; PMID 17077324, 18448868]; Eed [HPRD, InnateDB; PMID 9765275]; Itga4 [HINT, HPRD, Lit-BM-17; PMID 14681217, 22232704, 9541595, 22623428]; Itgb1 [Adhesome, HINT, HPRD, IntAct, Lit-BM-17, SPIKE, Wang; PMID 10464311, 10694445, 1542691, 20159608, 7517944, 7523506, 8428973, 9685391, 14681217, 3546305, 11010812, 17145710]; Lgals8 [HINT, HPRD, InnateDB; PMID 10852818, 33961781, 18024965]; Lpxn [Adhesome, HPRD; PMID 10604475]; Tgfb1i1 [Adhesome, HPRD; PMID 10604475]